A KEGG organism pathway
Organism: Clostridium diolis (Prokaryotes > Bacteria > Clostridia > Clostridium)
Derived from the reference map by orthology, which does not show that the pathway is active here.

## Reaction sequence 1 (genes listed for only part of it)
1. D-Fructose 6-phosphate <=> D-Mannose 6-phosphate. D-Mannose 6-phosphate <=> D-Fructose 6-phosphate (R00772, EC 5.3.1.8). Catalysed by mannose-6-phosphate isomerase: F3K33_05230.
2. D-Mannose 6-phosphate <=> D-Mannose 1-phosphate. Reaction R01818. No gene is listed for this step.
3. D-Mannose 1-phosphate => GDP-mannose. GTP + D-Mannose 1-phosphate <=> Diphosphate + GDP-mannose (R00885, EC 2.7.7.13). Catalysed by mannose-1-phosphate guanylyltransferase: F3K33_01605, F3K33_24275.

## Further reactions
- D-Fructose => D-Fructose 6-phosphate. ATP + D-Fructose <=> ADP + D-Fructose 6-phosphate (R00760, EC 2.7.1.4). Catalysed by fructokinase: F3K33_17725, F3K33_19780, F3K33_25635.
- D-Fructose 6-phosphate => D-Fructose 1,6-bisphosphate. ATP + D-Fructose 6-phosphate <=> ADP + D-Fructose 1,6-bisphosphate (R00756, EC 2.7.1.11). Catalysed by 6-phosphofructokinase 1: pfkA (F3K33_24895); ATP-dependent phosphofructokinase / diphosphate-dependent phosphofructokinase: F3K33_03350, F3K33_05240.
- D-Fructose 1,6-bisphosphate => D-Fructose 6-phosphate. D-Fructose 1,6-bisphosphate + H2O <=> D-Fructose 6-phosphate + Orthophosphate (R00762, EC 3.1.3.11). Catalysed by fructose-1,6-bisphosphatase III: F3K33_12605, F3K33_23210.
- D-Fructose 6-phosphate <=> D-Fructose 1,6-bisphosphate. Diphosphate + D-Fructose 6-phosphate <=> Orthophosphate + D-Fructose 1,6-bisphosphate (R00764, EC 2.7.1.90). Catalysed by ATP-dependent phosphofructokinase / diphosphate-dependent phosphofructokinase: F3K33_03350, F3K33_05240.
- D-Fructose 1,6-bisphosphate <=> D-Glyceraldehyde 3-phosphate. D-Fructose 1,6-bisphosphate <=> Glycerone phosphate + D-Glyceraldehyde 3-phosphate (R01068, EC 4.1.2.13). Catalysed by fructose-bisphosphate aldolase, class I: F3K33_15515; fructose-bisphosphate aldolase, class II: fba (F3K33_09435).
- D-Glyceraldehyde 3-phosphate <=> Glycerone phosphate (R01015, EC 5.3.1.1). Catalysed by triosephosphate isomerase (TIM): F3K33_03425.
- D-Fructose 1-phosphate <=> Glycerone phosphate + D-Glyceraldehyde (R02568, EC 4.1.2.13). Catalysed by fructose-bisphosphate aldolase, class I: F3K33_15515; fructose-bisphosphate aldolase, class II: fba.
- D-Fructose 1-phosphate => D-Fructose 1,6-bisphosphate. ATP + D-Fructose 1-phosphate <=> ADP + D-Fructose 1,6-bisphosphate (R13203, EC 2.7.1.56). Catalysed by 1-phosphofructokinase: pfkB (F3K33_09140).
- D-Fructose => D-Fructose 1-phosphate. Protein N(pi)-phospho-L-histidine + D-Fructose <=> Protein histidine + D-Fructose 1-phosphate (R03232, EC 2.7.1.202). Catalysed by fructose PTS system EIIBC or EIIC component: F3K33_09145.
- D-Mannose => D-Mannose 6-phosphate. Protein N(pi)-phospho-L-histidine + D-Mannose <=> Protein histidine + D-Mannose 6-phosphate (R02630, EC 2.7.1.191). Catalysed by mannose PTS system EIIA component: F3K33_05080, F3K33_11020, F3K33_14715, F3K33_16985, F3K33_19770, F3K33_23375, F3K33_25245; mannose PTS system EIIAB component: manX (F3K33_03910), F3K33_09125, F3K33_19765, F3K33_25240; mannose PTS system EIIC component: F3K33_23365.
- Fructan => D-Fructose. Fructan(n+1) + H2O <=> D-Fructose + Fructan(n) (R00879, EC 3.2.1.80). Catalysed by fructan beta-fructosidase: F3K33_19750.
- D-Sorbitol <=> D-Fructose. D-Sorbitol + NAD+ <=> D-Fructose + NADH + H+ (R00875, EC 1.1.1.14). Catalysed by L-iditol 2-dehydrogenase: F3K33_03160, F3K33_18790.
- alpha-D-Glucose <=> D-Fructose (R00878, EC 5.3.1.5). Catalysed by xylose isomerase: xylA (F3K33_12190).
- D-Sorbitol => Sorbitol 6-phosphate. Protein N(pi)-phospho-L-histidine + D-Sorbitol <=> Protein histidine + Sorbitol 6-phosphate (R05820, EC 2.7.1.198). Catalysed by glucitol/sorbitol PTS system EIIA component: F3K33_01885; glucitol/sorbitol PTS system EIIB component: F3K33_01875; glucitol/sorbitol PTS system EIIC component: srlA (F3K33_01870).
- Sorbitol 6-phosphate <=> D-Fructose 6-phosphate. Sorbitol 6-phosphate + NAD+ <=> D-Fructose 6-phosphate + NADH + H+ (R07133, EC 1.1.1.140). Catalysed by sorbitol-6-phosphate 2-dehydrogenase: F3K33_01890.
- D-Allose 6-phosphate <=> D-Allulose 6-phosphate (R09030, EC 5.3.1.6). Catalysed by ribose 5-phosphate isomerase B: rpiB (F3K33_02335), rpiB (F3K33_03180).
- L-Sorbose => Sorbose 1-phosphate. Protein N(pi)-phospho-L-histidine + L-Sorbose <=> Protein histidine + Sorbose 1-phosphate (R04076, EC 2.7.1.206). Catalysed by sorbose PTS system EIIB component: F3K33_23370.
- alpha-L-Fucopyranose <=> beta-L-Fucopyranose (R10764, EC 5.1.3.29). Catalysed by L-fucose mutarotase: fucU (F3K33_18800).
- D-Mannitol 1-phosphate <=> D-Fructose 6-phosphate. D-Mannitol 1-phosphate + NAD+ <=> D-Fructose 6-phosphate + NADH + H+ (R00758, EC 1.1.1.17). Catalysed by mannitol-1-phosphate 5-dehydrogenase: F3K33_01340.
- Mannitol => D-Mannitol 1-phosphate. Protein N(pi)-phospho-L-histidine + Mannitol <=> Protein histidine + D-Mannitol 1-phosphate (R02704, EC 2.7.1.197). Catalysed by mannitol PTS system EIIA component: F3K33_01335; mannitol PTS system EIICBA or EIICB component: F3K33_01325.

The pathway described above: Fructose and mannose metabolism - Clostridium diolis
KEGG pathway cdy00051
Class: Metabolism > Carbohydrate metabolism
